RNA degradation - Candidatus Chromulinivorax destructor
KEGG pathway cdes03018
Organism: Candidatus Chromulinivorax destructor (Prokaryotes > Bacteria > Bacteria incertae sedis > Chromulinivorax)
Derived from the reference map by orthology, which does not show that the pathway is active here.
Only part of this genome's gene assignments is listed here.
Class: Genetic Information Processing > Folding, sorting and degradation

Genes
groL (C0J27_04065): chaperonin GroEL [K04077; EC 5.6.1.7]
rny (C0J27_00240): ribonucrease Y [K18682; EC 3.1.-.-]
